Organism: Allosaccharopolyspora coralli. Proteins placed by automatic annotation (unreviewed entries).

Member: glycine hydroxymethyltransferase (EC 2.1.2.1). Genes: glyA (GIY23_13975, A0A5Q3Q7Y8), glyA (GIY23_15935, A0A5Q3QBQ7)
  (6R)-5,10-methylene-5,6,7,8-tetrahydrofolate + glycine + H2O = (6S)-5,6,7,8-tetrahydrofolate + L-serine [RHEA:15481]
Member: methylenetetrahydrofolate reductase (NADH) (EC 1.5.1.54); methylenetetrahydrofolate reductase [NAD(P)H] (EC 1.5.1.20). Genes: GIY23_15610 (A0A5Q3Q7U7)
  (6S)-5-methyl-5,6,7,8-tetrahydrofolate + NAD(+) = (6R)-5,10-methylene-5,6,7,8-tetrahydrofolate + NADH + H(+) [RHEA:19821]
Member: formate--tetrahydrofolate ligase (EC 6.3.4.3). Genes: fhs (GIY23_15605, A0A5Q3QA60)
  (6S)-5,6,7,8-tetrahydrofolate + formate + ATP = (6R)-10-formyltetrahydrofolate + ADP + phosphate [RHEA:20221]
Member: methylenetetrahydrofolate dehydrogenase (NADP(+)) (EC 1.5.1.5); methenyltetrahydrofolate cyclohydrolase (EC 3.5.4.9). Genes: folD (GIY23_19615, A0A5Q3QAL1)
  (6R)-5,10-methylene-5,6,7,8-tetrahydrofolate + NADP(+) = (6R)-5,10-methenyltetrahydrofolate + NADPH [RHEA:22812]
  (6R)-5,10-methenyltetrahydrofolate + H2O = (6R)-10-formyltetrahydrofolate + H(+) [RHEA:23700]

Pathway: tetrahydrofolate interconversion (one-carbon metabolism) in Allosaccharopolyspora coralli.
